RNA processing > ribonuclease activities > RNA-dependent RNase P complex > component RPP29/POP4
Dioscorea dumetorum, MapMan bin assignment (PLAZA 5.0)

Identifier: 16.6.3.4
Parent bin: RNA processing > ribonuclease activities > RNA-dependent RNase P complex

Genes assigned to this bin (1):
- DDU550G0769
